A KEGG organism pathway
Organism: Leuconostoc mesenteroides subsp. mesenteroides ATCC 8293 (Prokaryotes > Bacteria > Bacilli > Leuconostoc)
The steps and any description are KEGG's general ones. This genome's genes are matched to them by orthology.

[Reaction sequence 1 (genes listed for only part of it)]
(1) L-Aspartate => 4-Phospho-L-aspartate. ATP + L-Aspartate <=> ADP + 4-Phospho-L-aspartate (R00480, EC 2.7.2.4). Catalysed by aspartate kinase: LEUM_0784.
(2) 4-Phospho-L-aspartate => L-Aspartate 4-semialdehyde. L-Aspartate 4-semialdehyde + Orthophosphate + NADP+ <=> 4-Phospho-L-aspartate + NADPH + H+ (R02291, EC 1.2.1.11). Catalysed by aspartate-semialdehyde dehydrogenase: LEUM_1940.
(3) L-Aspartate 4-semialdehyde => (2S,4S)-4-Hydroxy-2,3,4,5-tetrahydrodipicolinate. L-Aspartate 4-semialdehyde + Pyruvate <=> (2S,4S)-4-Hydroxy-2,3,4,5-tetrahydrodipicolinate + H2O (R10147, EC 4.3.3.7). Catalysed by 4-hydroxy-tetrahydrodipicolinate synthase: LEUM_0670.
(4) (2S,4S)-4-Hydroxy-2,3,4,5-tetrahydrodipicolinate => 2,3,4,5-Tetrahydrodipicolinate. 2,3,4,5-Tetrahydrodipicolinate + NAD+ + H2O <=> (2S,4S)-4-Hydroxy-2,3,4,5-tetrahydrodipicolinate + NADH + H+ (R04198, EC 1.17.1.8). Catalysed by 4-hydroxy-tetrahydrodipicolinate reductase: LEUM_0671. Alternatively: 2,3,4,5-Tetrahydrodipicolinate + NADP+ + H2O <=> (2S,4S)-4-Hydroxy-2,3,4,5-tetrahydrodipicolinate + NADPH + H+ (R04199, EC 1.17.1.8). Catalysed by 4-hydroxy-tetrahydrodipicolinate reductase: LEUM_0671.
(5) 2,3,4,5-Tetrahydrodipicolinate => N-Acetyl-L-2-amino-6-oxopimelate. Reaction R04364. No gene is listed for this step.
(6) N-Acetyl-L-2-amino-6-oxopimelate => N6-Acetyl-LL-2,6-diaminoheptanedioate. N6-Acetyl-LL-2,6-diaminoheptanedioate + 2-Oxoglutarate <=> N-Acetyl-L-2-amino-6-oxopimelate + L-Glutamate (R04467, EC 2.6.1.-). Catalysed by aminotransferase: LEUM_1232, LEUM_1353, LEUM_1377, LEUM_0921, LEUM_1838.
(7) N6-Acetyl-LL-2,6-diaminoheptanedioate <=> LL-2,6-Diaminoheptanedioate. N6-Acetyl-LL-2,6-diaminoheptanedioate + H2O <=> Acetate + LL-2,6-Diaminoheptanedioate (R02733, EC 3.5.1.47). Catalysed by N-acetyldiaminopimelate deacetylase: LEUM_0669.
(8) LL-2,6-Diaminoheptanedioate <=> meso-2,6-Diaminoheptanedioate. Reaction R02735. No gene is listed for this step.
(9) meso-2,6-Diaminoheptanedioate => L-Lysine. meso-2,6-Diaminoheptanedioate <=> L-Lysine + CO2 (R00451, EC 4.1.1.20). Catalysed by diaminopimelate decarboxylase: LEUM_0667.

[Reaction sequence 2 (genes listed for only part of it)]
(1) L-Aspartate => 4-Phospho-L-aspartate. Reaction R00480 (LEUM_0784), as in step 1 of reaction sequence 1.
(2) 4-Phospho-L-aspartate => L-Aspartate 4-semialdehyde. Reaction R02291 (LEUM_1940), as in step 2 of reaction sequence 1.
(3) L-Aspartate 4-semialdehyde => (2S,4S)-4-Hydroxy-2,3,4,5-tetrahydrodipicolinate. Reaction R10147 (LEUM_0670), as in step 3 of reaction sequence 1.
(4) (2S,4S)-4-Hydroxy-2,3,4,5-tetrahydrodipicolinate => 2,3,4,5-Tetrahydrodipicolinate. Reaction R04198 (LEUM_0671), as in step 4 of reaction sequence 1. Alternatively: Reaction R04199 (LEUM_0671), as in step 4 of reaction sequence 1.
(5) 2,3,4,5-Tetrahydrodipicolinate => N-Succinyl-2-L-amino-6-oxoheptanedioate. Succinyl-CoA + 2,3,4,5-Tetrahydrodipicolinate + H2O <=> CoA + N-Succinyl-2-L-amino-6-oxoheptanedioate (R04365, EC 2.3.1.117). Catalysed by 2,3,4,5-tetrahydropyridine-2,6-dicarboxylate N-succinyltransferase: LEUM_0668.
(6) N-Succinyl-2-L-amino-6-oxoheptanedioate <=> N-Succinyl-LL-2,6-diaminoheptanedioate. N-Succinyl-LL-2,6-diaminoheptanedioate + 2-Oxoglutarate <=> N-Succinyl-2-L-amino-6-oxoheptanedioate + L-Glutamate (R04475, EC 2.6.1.17). Catalysed by acetylornithine/N-succinyldiaminopimelate aminotransferase: LEUM_0057.
(7) N-Succinyl-LL-2,6-diaminoheptanedioate => LL-2,6-Diaminoheptanedioate. Reaction R02734. No gene is listed for this step.
(8) LL-2,6-Diaminoheptanedioate <=> meso-2,6-Diaminoheptanedioate. Reaction R02735. No gene is listed for this step.
(9) meso-2,6-Diaminoheptanedioate => L-Lysine. Reaction R00451 (LEUM_0667), as in step 9 of reaction sequence 1.

[Further reactions]
- 2-Oxoadipate <=> L-2-Aminoadipate. L-2-Aminoadipate + 2-Oxoglutarate <=> 2-Oxoadipate + L-Glutamate (R01939, EC 2.6.1.39). Catalysed by 2-aminoadipate transaminase: LEUM_0372.
- UDP-N-acetylmuramoyl-L-alanyl-gamma-D-glutamyl-meso-2,6-diaminopimelate => UDP-N-acetylmuramoyl-L-alanyl-D-glutamyl-6-carboxy-L-lysyl-D-alanyl-D-alanine. ATP + UDP-N-acetylmuramoyl-L-alanyl-gamma-D-glutamyl-meso-2,6-diaminopimelate + D-Alanyl-D-alanine <=> ADP + Orthophosphate + UDP-N-acetylmuramoyl-L-alanyl-D-glutamyl-6-carboxy-L-lysyl-D-alanyl-D-alanine (R04617, EC 6.3.2.10). Catalysed by UDP-N-acetylmuramoyl-tripeptide--D-alanyl-D-alanine ligase: LEUM_0452.
- L-Homoserine <=> L-Aspartate 4-semialdehyde. L-Homoserine + NAD+ <=> L-Aspartate 4-semialdehyde + NADH + H+ (R01773, EC 1.1.1.3). Catalysed by homoserine dehydrogenase: LEUM_0786.
- L-Homoserine <=> L-Aspartate 4-semialdehyde. L-Homoserine + NADP+ <=> L-Aspartate 4-semialdehyde + NADPH + H+ (R01775, EC 1.1.1.3). Catalysed by homoserine dehydrogenase: LEUM_0786.

The pathway described above: Lysine biosynthesis - Leuconostoc mesenteroides subsp. mesenteroides ATCC 8293
KEGG pathway lme00300
Class: Metabolism > Amino acid metabolism
